# Methane metabolism - Pseudomonas trivialis
KEGG pathway ptv00680
Organism: Pseudomonas trivialis (Prokaryotes > Bacteria > other Gammaproteobacteria > Pseudomonas)
Projected from a reference pathway through KEGG orthologs, so not all of it need apply to this organism.
Class: Metabolism > Energy metabolism

Serine biosynthesis, glycerate-3P => serine (module M00020, complete in this genome):
(1) 3-Phospho-D-glycerate => 3-Phosphonooxypyruvate. 3-Phospho-D-glycerate + NAD+ <=> 3-Phosphonooxypyruvate + NADH + H+ (R01513, EC 1.1.1.95). Catalysed by D-3-phosphoglycerate dehydrogenase / 2-oxoglutarate reductase: AA957_15930.
(2) 3-Phosphonooxypyruvate => O-Phospho-L-serine. O-Phospho-L-serine + 2-Oxoglutarate <=> 3-Phosphonooxypyruvate + L-Glutamate (R04173, EC 2.6.1.52). Catalysed by phosphoserine aminotransferase: AA957_05955.
(3) O-Phospho-L-serine => L-Serine. O-Phospho-L-serine + H2O <=> L-Serine + Orthophosphate (R00582, EC 3.1.3.3). Catalysed by phosphoserine phosphatase: AA957_11550; phosphoserine / homoserine phosphotransferase: thrH (AA957_21630).

Formaldehyde assimilation, serine pathway (module M00346, partly present):
(1) Glycine => L-Serine. 5,10-Methylenetetrahydrofolate + Glycine + H2O <=> Tetrahydrofolate + L-Serine (R00945, EC 2.1.2.1). Catalysed by glycine hydroxymethyltransferase: glyA (AA957_16765), glyA (AA957_18460).
(2) L-Serine => Hydroxypyruvate. Reaction R00588. No gene is listed for this step.
(3) Hydroxypyruvate => D-Glycerate. D-Glycerate + NAD+ <=> Hydroxypyruvate + NADH + H+ (R01388, EC 1.1.1.29). Catalysed by glycerate dehydrogenase: AA957_09395.
(4) D-Glycerate => 2-Phospho-D-glycerate. D-Glycerate + ATP <=> 2-Phospho-D-glycerate + ADP (R08572, EC 2.7.1.165). Catalysed by glycerate 2-kinase: AA957_05225.
(5) 2-Phospho-D-glycerate <=> Phosphoenolpyruvate. 2-Phospho-D-glycerate <=> Phosphoenolpyruvate + H2O (R00658, EC 4.2.1.11). Catalysed by enolase 1/2/3: eno (AA957_07655).
(6) Phosphoenolpyruvate => Oxaloacetate. Orthophosphate + Oxaloacetate <=> H2O + Phosphoenolpyruvate + CO2 (R00345, EC 4.1.1.31). Catalysed by phosphoenolpyruvate carboxylase: AA957_07910.
(7) Oxaloacetate => (S)-Malate. Reaction R00342. No gene is listed for this step.
(8) (S)-Malate => L-Malyl-CoA. Reaction R01256. No gene is listed for this step.
(9) L-Malyl-CoA => Glyoxylate. Reaction R00473. No gene is listed for this step.
(10) Glyoxylate => Glycine. Reaction R00588. No gene is listed for this step.

Formaldehyde assimilation, xylulose monophosphate pathway (module M00344, partly present):
(1) Formaldehyde => Glycerone. Reaction R01440. No gene is listed for this step.
(2) Glycerone => Glycerone phosphate. Reaction R01011. No gene is listed for this step.
(3) Glycerone phosphate <=> D-Fructose 1,6-bisphosphate. D-Fructose 1,6-bisphosphate <=> Glycerone phosphate + D-Glyceraldehyde 3-phosphate (R01068, EC 4.1.2.13). Catalysed by fructose-bisphosphate aldolase, class II: AA957_16540.
(4) D-Fructose 1,6-bisphosphate => D-Fructose 6-phosphate. D-Fructose 1,6-bisphosphate + H2O <=> D-Fructose 6-phosphate + Orthophosphate (R00762, EC 3.1.3.11). Catalysed by fructose-1,6-bisphosphatase I: AA957_12325.

Further reactions:
Acetyl phosphate <=> Acetyl-CoA. Acetyl-CoA + Orthophosphate <=> CoA + Acetyl phosphate (R00230, EC 2.3.1.8). Catalysed by phosphate acetyltransferase: AA957_10205.
Acetate <=> Acetyl-CoA. ATP + Acetate + CoA <=> AMP + Diphosphate + Acetyl-CoA (R00235, EC 6.2.1.1). Catalysed by acetyl-CoA synthetase: AA957_03195, AA957_21005, AA957_18745.
L-Serine => 5,10-Methylenetetrahydromethanopterin. L-Serine + 5,6,7,8-Tetrahydromethanopterin <=> 5,10-Methylenetetrahydromethanopterin + Glycine + H2O (R09099, EC 2.1.2.1). Catalysed by glycine hydroxymethyltransferase: glyA.
2-Phospho-D-glycerate <=> 3-Phospho-D-glycerate (R01518, EC 5.4.2.12). Catalysed by 2,3-bisphosphoglycerate-independent phosphoglycerate mutase: AA957_12405.
Pyruvate => Phosphoenolpyruvate. ATP + Pyruvate + H2O <=> AMP + Phosphoenolpyruvate + Orthophosphate (R00199, EC 2.7.9.2). Catalysed by pyruvate, water dikinase: AA957_21730.
Formaldehyde => Formate. Formaldehyde + NAD+ + H2O <=> Formate + NADH + H+ (R00604, EC 1.2.1.46). Catalysed by glutathione-independent formaldehyde dehydrogenase: AA957_16795, AA957_00395.
S-(Hydroxymethyl)glutathione => S-Formylglutathione. S-(Hydroxymethyl)glutathione + NAD+ <=> S-Formylglutathione + NADH + H+ (R06983, EC 1.1.1.284). Catalysed by S-(hydroxymethyl)glutathione dehydrogenase / alcohol dehydrogenase: AA957_07635.
S-Formylglutathione => Formate. S-Formylglutathione + H2O <=> Formate + Glutathione (R00527, EC 3.1.2.12). Catalysed by S-formylglutathione hydrolase: AA957_07630.
5,6,7,8-Tetrahydromethanopterin + Formaldehyde => 5,10-Methylenetetrahydromethanopterin. 5,6,7,8-Tetrahydromethanopterin + Formaldehyde <=> 5,10-Methylenetetrahydromethanopterin + H2O (R08058, EC 4.2.1.147). Catalysed by 5,6,7,8-tetrahydromethanopterin hydro-lyase: AA957_01335.

Modules complete in this genome:
Serine biosynthesis, glycerate-3P => serine (M00020)
